EMBL GEMs Arachidicoccus rhizosphaerae Vu 144: Murein Biosynthesis
Organism: Arachidicoccus rhizosphaerae Vu 144
12 reactions and 6 genes.
The model file names no subsystems; reactions are grouped by the subsystem or pathway that their identifiers have in BiGG, VMH, KEGG or MetaCyc, so a group may be only a fragment of its pathway.

1. N-Acetylneuraminate pyruvate-lyase, EC 2.5.1.56
   N-Acetyl-D-mannosamine + H2O + Phosphoenolpyruvate → N-Acetylneuraminate + Phosphate  (cytosol)
   Genes: WP_091401215.1

2. Murein D,D-carboxypeptidase (murein5p3p) (periplasm), EC 3.4.16.4
   H2O + Two linked disacharide pentapeptide and tripeptide murein units (uncrosslinked, middle of chain) → D-Alanine + Two linked disacharide tetrapeptide and tripeptide murein units (uncrosslinked, middle of chain)  (periplasm)
   Genes: WP_091396554.1

3. Murein polymerizing transglycosylase
   2 Undecaprenyl-diphospho-N-acetylmuramoyl-(N-acetylglucosamine)-L-ala-D-glu-meso-2,6-diaminopimeloyl-D-ala-D-ala [cytosol] → 2 H+ [cytosol] + 2 Undecaprenyl diphosphate [cytosol] + Two linked disacharide pentapeptide murein units (uncrosslinked, middle of chain) [periplasm]
   Genes: WP_091394198.1 or WP_091395973.1

4. Murein crosslinking transpeptidase 1A:(A2pm->D-ala) (periplasm)
   Two linked disacharide pentapeptide murein units (uncrosslinked, middle of chain) → D-Alanine + Two disacharide linked murein units, pentapeptide crosslinked tetrapeptide (A2pm->D-ala) (middle of chain)  (periplasm)
   Genes: WP_091394198.1 or WP_091395455.1

5. Murein D,D-carboxypeptidase (murein5px4p) (periplasm), EC 3.4.16.4
   H2O + Two disacharide linked murein units, pentapeptide crosslinked tetrapeptide (A2pm->D-ala) (middle of chain) → D-Alanine + Two disacharide linked murein units, tetrapeptide corsslinked tetrapeptide (A2pm->D-ala) (middle of chain)  (periplasm)
   Genes: WP_091396554.1

6. Murein crosslinking transpeptidase 1B:(A2pm->A2pm) (periplasm)
   Two linked disacharide pentapeptide murein units (uncrosslinked, middle of chain) → D-Alanyl-D-alanine + Two disacharide linked murein units, pentapeptide corsslinked tripeptide (A2pm->A2pm) (middle of chain)  (periplasm)
   Genes: WP_091394198.1 or WP_091395455.1

7. Murein L,D-carboxypeptidase (murein5px3p) (periplasm), EC 3.4.17.13
   H2O + Two disacharide linked murein units, pentapeptide corsslinked tripeptide (A2pm->A2pm) (middle of chain) → D-Alanyl-D-alanine + Two disacharide linked murein units, tripeptide crosslinked tripeptide (A2pm->A2pm) (middle of chain)  (periplasm)

8. Murein D,D-carboxypeptidase (murein5p5p) (periplasm), EC 3.4.16.4
   H2O + Two linked disacharide pentapeptide murein units (uncrosslinked, middle of chain) → D-Alanine + Two linked disacharide pentapeptide and tetrapeptide murein units (uncrosslinked, middle of chain)  (periplasm)
   Genes: WP_091396554.1

9. Murein D,D-carboxypeptidase (murein5p4p) (periplasm), EC 3.4.16.4
   H2O + Two linked disacharide pentapeptide and tetrapeptide murein units (uncrosslinked, middle of chain) → D-Alanine + Two linked disacharide tetrapeptide murein units (uncrosslinked, middle of chain)  (periplasm)
   Genes: WP_091396554.1

10. Murein polymerizing transglycosylase 2 (three linked units)
   Undecaprenyl-diphospho-N-acetylmuramoyl-(N-acetylglucosamine)-L-ala-D-glu-meso-2,6-diaminopimeloyl-D-ala-D-ala [cytosol] + Two linked disacharide pentapeptide murein units (uncrosslinked, middle of chain) [periplasm] → H+ [cytosol] + Undecaprenyl diphosphate [cytosol] + Three linked disacharide pentapeptide murein units (uncrosslinked, middle of chain) [periplasm]
   Genes: WP_091395360.1

11. Murein crosslinking transpeptidase 1A:(A2pm->D-ala) (periplasm)
   Three linked disacharide pentapeptide murein units (uncrosslinked, middle of chain) → 2 D-Alanine + Three disacharide linked murein units (pentapeptide crosslinked tetrapeptide (A2pm->D-ala) tetrapeptide corsslinked tetrapeptide (A2pm->D-ala)) (middle of chain)  (periplasm)
   Genes: WP_091394198.1 or WP_091395455.1

12. Murein D,D-carboxypeptidase (murein5px4px4p) (periplasm), EC 3.4.16.4
   H2O + Three disacharide linked murein units (pentapeptide crosslinked tetrapeptide (A2pm->D-ala) tetrapeptide corsslinked tetrapeptide (A2pm->D-ala)) (middle of chain) → D-Alanine + Three disacharide linked murein units (tetrapeptide crosslinked tetrapeptide (A2pm->D-ala) & tetrapeptide corsslinked tetrapeptide (A2pm->D-ala)) (middle of chain)  (periplasm)
   Genes: WP_091396554.1